One subsystem of EMBL GEMs Lentibacter algarum DSM 24677, a genome-scale metabolic model of Lentibacter algarum DSM 24677: 3 reactions and 2 genes.
The model file names no subsystems; reactions are grouped by the subsystem or pathway that their identifiers have in BiGG, VMH, KEGG or MetaCyc, so a group may be only a fragment of its pathway.

1. Aminoacetaldehyde oxidation
   Aminoacetaldehyde + H2O + Nicotinamide adenine dinucleotide => Glycine + 2 H+ + Nicotinamide adenine dinucleotide - reduced  (cytosol)
   Genes: exaC [WP_089893045_1]

2. Adenosine 5'-phosphosulfate reductase;, EC 1.8.4.10
   Adenosine 5'-phosphosulfate + Reduced thioredoxin => AMP + 2 H+ + Sulfite + Oxidized thioredoxin  (cytosol)
   Genes: DSM117340_RS08255 [WP_089890559_1]

3. Metanesulfonate reductase  NADPH2, EC 1.8.2.2
   3 H2O + 3 Nicotinamide adenine dinucleotide phosphate + Methanethiol <=> 4 H+ + Methanesulfonate + 3 Nicotinamide adenine dinucleotide phosphate - reduced  (cytosol)

Subsystem: Sulfur metabolism